Anaplerotic Reactions in Marinobacter antarcticus CGMCC 1 10835
Subsystem of EMBL GEMs Marinobacter antarcticus CGMCC 1 10835, a genome-scale metabolic model of Marinobacter antarcticus CGMCC 1 10835. It holds 7 reactions and 8 genes.
The model file names no subsystems; reactions are grouped by the subsystem or pathway that their identifiers have in BiGG, VMH, KEGG or MetaCyc, so a group may be only a fragment of its pathway.

- Isocitrate -> Glyoxylate + Succinate in the cytosol. Isocitrate lyase (EC 4.1.3.1), encoded by WP_072796018.1.
- Acetyl-CoA + Glyoxylate + H2O -> CoA + H+ + L-Malate in the cytosol. Malate synthase (EC 2.3.3.9), encoded by WP_072796928.1.
- L-Malate + NAD+ -> CO2 + NADH + Pyruvate in the cytosol. Malic enzyme (NAD) (EC 1.1.1.39), encoded by WP_072799647.1.
- H2O + Diphosphate -> H+ + 2 Phosphate in the cytosol. Inorganic diphosphatase (EC 3.6.1.1), encoded by WP_072794967.1 or WP_072796034.1 or WP_072797916.1.
- H2O + Inorganic triphosphate -> H+ + Phosphate + Diphosphate in the cytosol. Inorganic triphosphatase (EC 3.6.1.25), encoded by WP_072794967.1 or WP_072797916.1.
- CO2 + H2O + Phosphoenolpyruvate -> H+ + Oxaloacetate + Phosphate in the cytosol. Phosphoenolpyruvate carboxylase (EC 4.1.1.31), encoded by WP_072799056.1.
- ATP + Oxaloacetate -> ADP + CO2 + Phosphoenolpyruvate in the cytosol. Phosphoenolpyruvate carboxykinase (EC 4.1.1.49), encoded by WP_072795658.1.